Carotenoid biosynthesis - Brachybacterium saurashtrense
KEGG pathway bsau00906
Organism: Brachybacterium saurashtrense (Prokaryotes > Bacteria > Actinomycetota > Brachybacterium)
Derived from the reference map by orthology, which does not show that the pathway is active here.
Class: Metabolism > Metabolism of terpenoids and polyketides

[Reactions]
  Geranylgeranyl diphosphate => Prephytoene diphosphate. 2 Geranylgeranyl diphosphate <=> Diphosphate + Prephytoene diphosphate (R02065, EC 2.5.1.32). Catalysed by 15-cis-phytoene synthase: DWV08_16195.
  Prephytoene diphosphate => 15-cis-Phytoene. Prephytoene diphosphate <=> Diphosphate + 15-cis-Phytoene (R04218, EC 2.5.1.32). Catalysed by 15-cis-phytoene synthase: DWV08_16195.
  Prephytoene diphosphate => 15-cis-Phytoene. Prephytoene diphosphate <=> all-trans-Phytoene + Diphosphate (R07270, EC 2.5.1.32). Catalysed by 15-cis-phytoene synthase: DWV08_16195.

[Compounds on the reference map, across all species]
Geranylgeranyl diphosphate; trans,trans-Farnesyl diphosphate; beta-Carotene; Prephytoene diphosphate; Presqualene diphosphate; all-trans-Phytoene; all-trans-Phytofluene; 15-cis-Phytoene; all-trans-zeta-Carotene; all-trans-Neurosporene; Lycopene; alpha-Carotene; beta-Zeacarotene; gamma-Carotene; Abscisate; Zeaxanthin; Antheraxanthin; Astaxanthin; Canthaxanthin; Capsanthin; Capsorubin; delta-Carotene; Zeinoxanthin; beta-Cryptoxanthin; Echinenone; Lutein; Neoxanthin; Neurosporaxanthin; Torulene; Violaxanthin; Strigol; Phaseic acid; 9'-cis-Neoxanthin; 9-cis-Violaxanthin; Xanthoxin; Xanthoxic acid; Abscisic aldehyde; Abscisic alcohol; 8'-Hydroxyabscisate; 9,9'-dicis-zeta-Carotene; 7,9,7',9'-tetracis-Lycopene; 1'-Hydroxy-gamma-carotene; 1'-Hydroxytorulene; 1'-Hydroxy-gamma-carotene glucoside; 1'-Hydroxy-gamma-carotene glucoside ester; 3,4-Dehydrolycopene; 3,4-Dehydrorhodopin; Anhydrorhodovibrin; Rhodovibrin; Hydroxyspirilloxanthin; Spirilloxanthin; 2-Ketospirilloxanthin; 2,2'-Diketospirilloxanthin; 3,4-Dihydroanhydrorhodovibrin; 3',4'-Dihydrorhodovibrin; 3,4,3',4'-Tetrahydrospirilloxanthin; Chloroxanthin; 3,4-Dihydrospheroidene; Demethylspheroidene; Spheroidene; Hydroxyspheroidene; Spheroidenone; Hydroxyspheroidenone; Chlorobactene; Hydroxychlorobactene; Hydroxychlorobactene glucoside; Hydroxychlorobactene glucoside ester; (2'S)-Deoxymyxol 2'-(2,4-di-O-methyl-alpha-L-fucoside); (3R,2'S)-Myxol 2'-(2,4-di-O-methyl-alpha-L-fucoside); (2'S)-Deoxymyxol 2'-alpha-L-fucoside; (3R,2'S)-Myxol 2'-alpha-L-fucoside; (3S,2'S)-4-Ketomyxol 2'-alpha-L-fucoside; Isorenieratene; 3'-Hydroxyechinenone; 3-Hydroxyechinenone; Phoenicoxanthin; Adonixanthin; Zeaxanthin diglucoside; Abscisic acid glucose ester; Dihydrophaseic acid; alpha-Cryptoxanthin; Thermocryptoxanthin; Thermozeaxanthin; Thermobiszeaxanthin; 4,4'-Diapophytoene; 4,4'-Diaponeurosporene; 4,4'-Diaponeurosporenic acid; Glucosyl-4,4'-diaponeurosporenoate; Staphyloxanthin; Rhodopinal; Rhodopinal glucoside; (2S,2'S)-Oscillol; (2S,2'S)-Oscillol 2,2'-di(alpha-L-fucoside); epsilon-Carotene; R.g.-Keto I; R.g.-Keto III; Thiothece-474; Okenone; Caloxanthin; Nostoxanthin; 7,8-Dihydro-beta-carotene; beta-Isorenieratene; Astaxanthin diester; Strigolactone ABC-rings; 5-Deoxystrigol; 7,9,9'-tricis-Neurosporene; 9,15,9'-tricis-zeta-Carotene; 15,9'-dicis-Phytofluene; 1-Hydroxy-1,2-dihydrolycopene; 4,4'-Diapolycopene; 4,4'-Diapolycopenedial; 4'-Apo-beta,psi-caroten-4'-al; 9-cis-beta-Carotene; 9-cis-10'-Apo-beta-carotenal; Carlactone; 4,4'-Diapolycopene-4,4'-dioate; Dihydroisopentenyldehydrorhodopin; Isopentenyldehydrorhodopin; Dihydrobisanhydrobacterioruberin; 1'-Hydroxy-1',2'-dihydro-beta,psi-caroten-4'-one; Bisanhydrobacterioruberin; Monoanhydrobacterioruberin; Bacterioruberin

[Related pathways]
  Terpenoid backbone biosynthesis
